Escherichia coli Nissle 1917: enzymatic reactions outside pathways, EC 2.8

Source: ECOL316435-WGSCyc

Reactions:
- L-cysteine + a protein sulfur acceptor + H+ <=> L-alanine + a sulfurated [sulfur carrier] (EC 2.8.1.7; RXN-12588)
   enzyme: Cysteine desulfurase, encoded by GNBM-506, GNBM-713
   enzyme: Cysteine desulfurase CsdA-CsdE, encoded by GNBM-2875
- a carboxy-adenylated [small subunit of molybdopterin synthase] + L-cysteine <=> a thiocarboxylated [small subunit of molybdopterin synthase] + L-alanine + AMP (EC 2.8.1.7; RXN-11362)
   enzyme: Cysteine desulfurase, encoded by GNBM-713, GNBM-506
   enzyme: Cysteine desulfurase CsdA-CsdE, encoded by GNBM-2875
- thiosulfate + dithioerythritol <=> sulfite + 4,5-cis-dihydroxy-1,2-dithiacyclohexane + hydrogen sulfide + H+ (EC 2.8.1.5; 2.8.1.5-RXN)
   enzyme: Thiosulfate reductase cytochrome B subunit, encoded by GNBM-702
- a 2,3,4-saturated fatty acyl CoA + acetate <=> a fatty acid + acetyl-CoA (EC 2.8.3.8; ACECOATRANS-RXN)
   enzyme: Acetyl-CoA:acetoacetyl-CoA transferase, alpha subunit, encoded by GNBM-220, GNBM-727
   enzyme: Acetyl-CoA:acetoacetyl-CoA transferase, beta subunit, encoded by GNBM-221
- a [ThiI sulfur-carrier protein]-L-cysteine + L-cysteine <=> a [ThiI sulfur-carrier protein]-S-sulfanylcysteine + L-alanine (EC 2.8.1.7; RXN-9787)
   enzyme: Cysteine desulfurase CsdA-CsdE, encoded by GNBM-2875
   enzyme: Cysteine desulfurase, encoded by GNBM-506, GNBM-713
- propanoate + acetyl-CoA <=> propanoyl-CoA + acetate (EC 2.8.3.1; PROPIONATE-COA-TRANSFERASE-RXN)
   enzyme: Propionate CoA-transferase, encoded by GNBM-3808
- a phenol + an aryl sulfate <=> an aryl sulfate + a phenol (EC 2.8.2.22; ARYLSULFATE-SULFOTRANSFERASE-RXN)
   enzyme: Putative arylsulfate sulfotransferase, encoded by GNBM-1243
- 2 S-adenosyl-L-methionine + N-6-isopentenyl adenosine37 in tRNA + a sulfurated [sulfur carrier] <=> S-adenosyl-L-homocysteine + 2-methylthio-N-6-isopentyl adenosine-37 tRNA + L-methionine + 5'-deoxyadenosine + an unsulfurated [sulfur carrier] + H+ (EC 2.8.1; RXN0-5063)
   enzyme: Succinate dehydrogenase hydrophobic membrane anchor protein, encoded by GNBM-1800
